# Purine metabolism - Methylosinus sp. C49
KEGG pathway mecq00230
Organism: Methylosinus sp. C49 (Prokaryotes > Bacteria > Alphaproteobacteria > Methylosinus)
The steps and any description are KEGG's general ones. This genome's genes are matched to them by orthology.
Class: Metabolism > Nucleotide metabolism

[De novo purine biosynthesis, PRPP + glutamine => IMP (module M00048, complete in this genome)]
1. 5-Phospho-alpha-D-ribose 1-diphosphate + L-Glutamine => 5-Phosphoribosylamine. 5-Phosphoribosylamine + Diphosphate + L-Glutamate <=> L-Glutamine + 5-Phospho-alpha-D-ribose 1-diphosphate + H2O (R01072, EC 2.4.2.14). Catalysed by amidophosphoribosyltransferase: purF (MSC49_17950).
2. 5-Phosphoribosylamine => 5'-Phosphoribosylglycinamide. ATP + 5-Phosphoribosylamine + Glycine <=> ADP + Orthophosphate + 5'-Phosphoribosylglycinamide (R04144, EC 6.3.4.13). Catalysed by phosphoribosylamine---glycine ligase: purD (MSC49_00460).
3. 5'-Phosphoribosylglycinamide => 5'-Phosphoribosyl-N-formylglycinamide. 10-Formyltetrahydrofolate + 5'-Phosphoribosylglycinamide <=> Tetrahydrofolate + 5'-Phosphoribosyl-N-formylglycinamide (R04325, EC 2.1.2.2). Catalysed by phosphoribosylglycinamide formyltransferase 1: purN (MSC49_23400).
4. 5'-Phosphoribosyl-N-formylglycinamide => 2-(Formamido)-N1-(5'-phosphoribosyl)acetamidine. ATP + 5'-Phosphoribosyl-N-formylglycinamide + L-Glutamine + H2O <=> ADP + Orthophosphate + 2-(Formamido)-N1-(5'-phosphoribosyl)acetamidine + L-Glutamate (R04463, EC 6.3.5.3). Catalysed by phosphoribosylformylglycinamidine synthase subunit PurS: purS (MSC49_06250); phosphoribosylformylglycinamidine synthase subunit PurQ / glutaminase: purQ (MSC49_06240); phosphoribosylformylglycinamidine synthase subunit PurL: purL (MSC49_02880).
5. 2-(Formamido)-N1-(5'-phosphoribosyl)acetamidine => Aminoimidazole ribotide. ATP + 2-(Formamido)-N1-(5'-phosphoribosyl)acetamidine <=> ADP + Orthophosphate + Aminoimidazole ribotide (R04208, EC 6.3.3.1). Catalysed by phosphoribosylformylglycinamidine cyclo-ligase: purM (MSC49_23410).
6. Aminoimidazole ribotide => 5-Carboxyamino-1-(5-phospho-D-ribosyl)imidazole. ATP + Aminoimidazole ribotide + HCO3- <=> ADP + Orthophosphate + 5-Carboxyamino-1-(5-phospho-D-ribosyl)imidazole (R07404, EC 6.3.4.18). Catalysed by 5-(carboxyamino)imidazole ribonucleotide synthase: purK (MSC49_22830).
7. 5-Carboxyamino-1-(5-phospho-D-ribosyl)imidazole <=> 1-(5-Phospho-D-ribosyl)-5-amino-4-imidazolecarboxylate (R07405, EC 5.4.99.18). Catalysed by 5-(carboxyamino)imidazole ribonucleotide mutase: purE (MSC49_22820).
8. 1-(5-Phospho-D-ribosyl)-5-amino-4-imidazolecarboxylate <=> 1-(5'-Phosphoribosyl)-5-amino-4-(N-succinocarboxamide)-imidazole. ATP + 1-(5-Phospho-D-ribosyl)-5-amino-4-imidazolecarboxylate + L-Aspartate <=> ADP + Orthophosphate + 1-(5'-Phosphoribosyl)-5-amino-4-(N-succinocarboxamide)-imidazole (R04591, EC 6.3.2.6). Catalysed by phosphoribosylaminoimidazole-succinocarboxamide synthase: purC1 (MSC49_07880).
9. 1-(5'-Phosphoribosyl)-5-amino-4-(N-succinocarboxamide)-imidazole <=> 1-(5'-Phosphoribosyl)-5-amino-4-imidazolecarboxamide. 1-(5'-Phosphoribosyl)-5-amino-4-(N-succinocarboxamide)-imidazole <=> Fumarate + 1-(5'-Phosphoribosyl)-5-amino-4-imidazolecarboxamide (R04559, EC 4.3.2.2). Catalysed by adenylosuccinate lyase: purB (MSC49_00070).
10. 1-(5'-Phosphoribosyl)-5-amino-4-imidazolecarboxamide => 1-(5'-Phosphoribosyl)-5-formamido-4-imidazolecarboxamide. 10-Formyltetrahydrofolate + 1-(5'-Phosphoribosyl)-5-amino-4-imidazolecarboxamide <=> Tetrahydrofolate + 1-(5'-Phosphoribosyl)-5-formamido-4-imidazolecarboxamide (R04560, EC 2.1.2.3). Catalysed by phosphoribosylaminoimidazolecarboxamide formyltransferase / IMP cyclohydrolase: purH (MSC49_30560).
11. 1-(5'-Phosphoribosyl)-5-formamido-4-imidazolecarboxamide <=> IMP. IMP + H2O <=> 1-(5'-Phosphoribosyl)-5-formamido-4-imidazolecarboxamide (R01127, EC 3.5.4.10). Catalysed by phosphoribosylaminoimidazolecarboxamide formyltransferase / IMP cyclohydrolase: purH.

[Guanine ribonucleotide biosynthesis, IMP => GDP,GTP (module M00050, complete in this genome)]
1. IMP => Xanthosine 5'-phosphate. IMP + NAD+ + H2O <=> Xanthosine 5'-phosphate + NADH + H+ (R01130, EC 1.1.1.205). Catalysed by IMP dehydrogenase: guaB (MSC49_22200).
2. Xanthosine 5'-phosphate => GMP. ATP + Xanthosine 5'-phosphate + Ammonia <=> AMP + Diphosphate + GMP (R01230, EC 6.3.5.2). Catalysed by GMP synthase (glutamine-hydrolysing): MSC49_15220, guaA (MSC49_29720). Alternatively: ATP + Xanthosine 5'-phosphate + L-Glutamine + H2O <=> AMP + Diphosphate + GMP + L-Glutamate (R01231, EC 6.3.5.2). Catalysed by GMP synthase (glutamine-hydrolysing): MSC49_15220, guaA.
3. GMP <=> GDP. ATP + GMP <=> ADP + GDP (R00332, EC 2.7.4.8). Catalysed by guanylate kinase: gmk (MSC49_06150).
4. GDP <=> GTP. ATP + GDP <=> ADP + GTP (R00330, EC 2.7.4.6). Catalysed by nucleoside-diphosphate kinase: ndk (MSC49_23370).

[Adenine ribonucleotide biosynthesis, IMP => ADP,ATP (module M00049, complete in this genome)]
1. IMP => N6-(1,2-Dicarboxyethyl)-AMP. GTP + IMP + L-Aspartate <=> GDP + Orthophosphate + N6-(1,2-Dicarboxyethyl)-AMP (R01135, EC 6.3.4.4). Catalysed by adenylosuccinate synthase: purA (MSC49_29450).
2. N6-(1,2-Dicarboxyethyl)-AMP => AMP. N6-(1,2-Dicarboxyethyl)-AMP <=> Fumarate + AMP (R01083, EC 4.3.2.2). Catalysed by adenylosuccinate lyase: purB.
3. AMP <=> ADP. ATP + AMP <=> 2 ADP (R00127, EC 2.7.4.3). Catalysed by adenylate kinase: adk (MSC49_34760).
4. ADP <=> ATP. ATP + NDP <=> ADP + Nucleoside triphosphate (R00331, EC 2.7.4.6). Catalysed by nucleoside-diphosphate kinase: ndk.

[Deoxyribonucleotide biosynthesis, ADP/GDP/CDP/UDP => dATP/dGTP/dCTP/dUTP (module M00053, partly present)]
1. ADP => dADP. dADP + Thioredoxin disulfide + H2O <=> Thioredoxin + ADP (R02017, EC 1.17.4.1). Catalysed by ribonucleoside-diphosphate reductase alpha chain: nrdJ (MSC49_26440), MSC49_40150.
2. dADP <=> dATP. ATP + dADP <=> ADP + dATP (R01137, EC 2.7.4.6). Catalysed by nucleoside-diphosphate kinase: ndk.
3. New starting compound: GDP => dGDP. dGDP + Thioredoxin disulfide + H2O <=> GDP + Thioredoxin (R02019, EC 1.17.4.1). Catalysed by ribonucleoside-diphosphate reductase alpha chain: nrdJ, MSC49_40150.
4. dGDP <=> dGTP. ATP + dGDP <=> ADP + dGTP (R01857, EC 2.7.4.6). Catalysed by nucleoside-diphosphate kinase: ndk.
5. New starting compound: CDP => dCDP. dCDP + Thioredoxin disulfide + H2O <=> Thioredoxin + CDP (R02024, EC 1.17.4.1). Catalysed by ribonucleoside-diphosphate reductase alpha chain: nrdJ, MSC49_40150.
6. dCDP => dCTP. ATP + dCDP <=> ADP + dCTP (R02326, EC 2.7.4.6). Catalysed by nucleoside-diphosphate kinase: ndk.
7. New starting compound: UDP => dUDP. dUDP + Thioredoxin disulfide + H2O <=> Thioredoxin + UDP (R02018, EC 1.17.4.1). Catalysed by ribonucleoside-diphosphate reductase alpha chain: nrdJ, MSC49_40150.
8. dUDP => dUTP. ATP + dUDP <=> ADP + dUTP (R02331, EC 2.7.4.6). Catalysed by nucleoside-diphosphate kinase: ndk.

[Adenine ribonucleotide degradation, AMP => Urate (module M00958, partly present)]
1. AMP => IMP. Reaction R00181. No gene is listed for this step.
2. IMP => Inosine. IMP + H2O <=> Inosine + Orthophosphate (R01126, EC 3.1.3.5). Catalysed by 5'/3'-nucleotidase: surE (MSC49_25120).
3. From the substrate of step 1: AMP => Adenosine. AMP + H2O <=> Adenosine + Orthophosphate (R00183, EC 3.1.3.5). Catalysed by 5'/3'-nucleotidase: surE.
4. Adenosine => Inosine. Adenosine + H2O <=> Inosine + Ammonia (R01560, EC 3.5.4.4). Catalysed by purine-nucleoside/S-methyl-5'-thioadenosine phosphorylase / adenosine deaminase: MSC49_35260.
5. Inosine <=> Hypoxanthine. Inosine + Orthophosphate <=> Hypoxanthine + alpha-D-Ribose 1-phosphate (R01863, EC 2.4.2.1). Catalysed by purine-nucleoside phosphorylase: deoD (MSC49_26070); purine-nucleoside/S-methyl-5'-thioadenosine phosphorylase / adenosine deaminase: MSC49_35260.
6. Hypoxanthine => Xanthine. Reaction R01768 or R01769. No gene is listed for this step.
7. Xanthine => Urate. Reaction R02103 or R02107. No gene is listed for this step.

[Guanine ribonucleotide degradation, GMP => Urate (module M00959, partly present)]
1. GMP => Guanosine. GMP + H2O <=> Guanosine + Orthophosphate (R01227, EC 3.1.3.5). Catalysed by 5'/3'-nucleotidase: surE.
2. Guanosine <=> Guanine. Guanosine + Orthophosphate <=> Guanine + alpha-D-Ribose 1-phosphate (R02147, EC 2.4.2.1). Catalysed by purine-nucleoside phosphorylase: deoD; purine-nucleoside/S-methyl-5'-thioadenosine phosphorylase / adenosine deaminase: MSC49_35260.
3. Guanine => Xanthine. Reaction R01676. No gene is listed for this step.
4. Xanthine => Urate. Reaction R02103 or R02107. No gene is listed for this step.

[Further reactions]
* D-Ribose 5-phosphate => 5-Phospho-alpha-D-ribose 1-diphosphate. ATP + D-Ribose 5-phosphate <=> AMP + 5-Phospho-alpha-D-ribose 1-diphosphate (R01049, EC 2.7.6.1). Catalysed by ribose-phosphate pyrophosphokinase: MSC49_08260, prs (MSC49_34310).
* 1-(5'-Phosphoribosyl)-5-amino-4-imidazolecarboxamide <=> 5-Amino-4-imidazolecarboxyamide. 1-(5'-Phosphoribosyl)-5-amino-4-imidazolecarboxamide + Diphosphate <=> 5-Amino-4-imidazolecarboxyamide + 5-Phospho-alpha-D-ribose 1-diphosphate (R04378, EC 2.4.2.7). Catalysed by adenine phosphoribosyltransferase: apt (MSC49_11580).
* Adenine <=> Deoxyadenosine. Deoxyadenosine + Orthophosphate <=> Adenine + 2-Deoxy-D-ribose 1-phosphate (R02557, EC 2.4.2.1). Catalysed by purine-nucleoside phosphorylase: deoD.
* dAMP <=> dADP. ATP + dAMP <=> ADP + dADP (R01547, EC 2.7.4.3). Catalysed by adenylate kinase: adk.
* dAMP <=> Deoxyadenosine. dAMP + H2O <=> Deoxyadenosine + Orthophosphate (R02088, EC 3.1.3.5, 3.1.3.89). Catalysed by 5'/3'-nucleotidase: surE; 5'-nucleotidase: MSC49_10330, MSC49_40170.
* Deoxyinosine <=> Hypoxanthine. Deoxyinosine + Orthophosphate <=> Hypoxanthine + 2-Deoxy-D-ribose 1-phosphate (R02748, EC 2.4.2.1). Catalysed by purine-nucleoside phosphorylase: deoD.
* AMP <=> Adenine. AMP + Diphosphate <=> Adenine + 5-Phospho-alpha-D-ribose 1-diphosphate (R00190, EC 2.4.2.7). Catalysed by adenine phosphoribosyltransferase: apt.
* Adenosine <=> Adenine. Adenosine + Orthophosphate <=> Adenine + alpha-D-Ribose 1-phosphate (R01561, EC 2.4.2.1). Catalysed by purine-nucleoside phosphorylase: deoD; purine-nucleoside/S-methyl-5'-thioadenosine phosphorylase / adenosine deaminase: MSC49_35260.
* Xanthine => Xanthosine 5'-phosphate. Xanthosine 5'-phosphate + Diphosphate <=> Xanthine + 5-Phospho-alpha-D-ribose 1-diphosphate (R02142, EC 2.4.2.22). Catalysed by xanthine phosphoribosyltransferase: gpt (MSC49_13490).
* Xanthosine 5'-phosphate => Xanthosine. Xanthosine 5'-phosphate + H2O <=> Xanthosine + Orthophosphate (R02719, EC 3.1.3.5). Catalysed by 5'/3'-nucleotidase: surE.
* Xanthosine <=> Xanthine. Xanthosine + Orthophosphate <=> Xanthine + alpha-D-Ribose 1-phosphate (R02297, EC 2.4.2.1). Catalysed by purine-nucleoside phosphorylase: deoD.
* Urea => HCO3- + Ammonia. Urea + 2 H2O <=> HCO3- + 2 Ammonia (R13420, EC 3.5.1.5). Catalysed by urease subunit alpha: ureC (MSC49_26920); urease subunit beta: ureB (MSC49_26910); urease subunit gamma: ureA (MSC49_26900).
* ATP => AMP. ATP + H2O <=> AMP + Diphosphate (R00087, EC 3.6.1.9). Catalysed by nucleoside triphosphate diphosphatase: mazG (MSC49_24290).
* ATP => 3',5'-Cyclic AMP. ATP <=> 3',5'-Cyclic AMP + Diphosphate (R00089, EC 4.6.1.1). Catalysed by adenylate cyclase: cyaC (MSC49_07020), cyaD (MSC49_33420), cyaD1 (MSC49_38130).
* Guanine => GMP. GMP + Diphosphate <=> Guanine + 5-Phospho-alpha-D-ribose 1-diphosphate (R01229, EC 2.4.2.22). Catalysed by xanthine phosphoribosyltransferase: gpt.
* dGTP => dGMP. dGTP + H2O <=> dGMP + Diphosphate (R01855, EC 3.6.1.-). Catalysed by XTP/dITP diphosphohydrolase: MSC49_18380.
* dGMP <=> Deoxyguanosine. dGMP + H2O <=> Deoxyguanosine + Orthophosphate (R01968, EC 3.1.3.5, 3.1.3.89). Catalysed by 5'/3'-nucleotidase: surE; 5'-nucleotidase: MSC49_10330, MSC49_40170.
* dGMP <=> dGDP. ATP + dGMP <=> ADP + dGDP (R02090, EC 2.7.4.8). Catalysed by guanylate kinase: gmk.
* N6-Succino-2-amino-2'-deoxyadenylate => dZMP. N6-Succino-2-amino-2'-deoxyadenylate <=> dZMP + Fumarate (R12851, EC 4.3.2.2). Catalysed by adenylosuccinate lyase: purB.
* dZMP => dZDP. dZMP + ATP <=> dZDP + ADP (R12852, EC 2.7.4.8). Catalysed by guanylate kinase: gmk.
* dZDP => dZTP. dZDP + ATP <=> dZTP + ADP (R12853, EC 2.7.4.6). Catalysed by nucleoside-diphosphate kinase: ndk.
* Deoxyguanosine <=> Guanine. Deoxyguanosine + Orthophosphate <=> Guanine + 2-Deoxy-D-ribose 1-phosphate (R01969, EC 2.4.2.1). Catalysed by purine-nucleoside phosphorylase: deoD.
* dGTP => Deoxyguanosine. dGTP + H2O <=> Deoxyguanosine + Triphosphate (R01856, EC 3.1.5.1). Catalysed by dGTPase: MSC49_25250.
* GTP => GMP. GTP + H2O <=> GMP + Diphosphate (R00426, EC 3.6.1.9). Catalysed by nucleoside triphosphate diphosphatase: mazG.
* GTP => Guanosine 3'-diphosphate 5'-triphosphate. ATP + GTP <=> AMP + Guanosine 3'-diphosphate 5'-triphosphate (R00429, EC 2.7.6.5). Catalysed by GTP diphosphokinase / guanosine-3',5'-bis(diphosphate) 3'-diphosphatase: MSC49_02170.
* Guanosine 3'-diphosphate 5'-triphosphate <=> Guanosine 3',5'-bis(diphosphate). Guanosine 3'-diphosphate 5'-triphosphate + H2O <=> Guanosine 3',5'-bis(diphosphate) + Orthophosphate (R03409, EC 3.6.1.11, 3.6.1.40). Catalysed by exopolyphosphatase / guanosine-5'-triphosphate,3'-diphosphate pyrophosphatase: MSC49_25030, MSC49_36090.
* Guanosine 3',5'-bis(diphosphate) <=> GDP. Guanosine 3',5'-bis(diphosphate) + H2O <=> GDP + Diphosphate (R00336, EC 3.1.7.2). Catalysed by GTP diphosphokinase / guanosine-3',5'-bis(diphosphate) 3'-diphosphatase: MSC49_02170.
* GTP => 3',5'-Cyclic GMP. GTP <=> 3',5'-Cyclic GMP + Diphosphate (R00434, EC 4.6.1.1). Catalysed by adenylate cyclase: cyaC, cyaD, cyaD1.
* IDP <=> ITP. ATP + IDP <=> ADP + ITP (R00722, EC 2.7.4.6). Catalysed by nucleoside-diphosphate kinase: ndk.
* ITP => IMP. ITP + H2O <=> IMP + Diphosphate (R00720, EC 3.6.1.66). Catalysed by XTP/dITP diphosphohydrolase: MSC49_18380; nucleoside triphosphate diphosphatase: mazG.
* alpha-D-Ribose 1-phosphate <=> D-Ribose 5-phosphate (R01057, EC 5.4.2.2). Catalysed by phosphomannomutase / phosphoglucomutase: MSC49_26260.
* XTP => Xanthosine 5'-phosphate. XTP + H2O <=> Xanthosine 5'-phosphate + Diphosphate (R02720, EC 3.6.1.66). Catalysed by XTP/dITP diphosphohydrolase: MSC49_18380.
* dIDP <=> dITP. ATP + dIDP <=> ADP + dITP (R03530, EC 2.7.4.6). Catalysed by nucleoside-diphosphate kinase: ndk.
* dITP => 2'-Deoxyinosine 5'-phosphate. dITP + H2O <=> 2'-Deoxyinosine 5'-phosphate + Diphosphate (R03531, EC 3.6.1.66). Catalysed by XTP/dITP diphosphohydrolase: MSC49_18380.
* 2',3'-Cyclic AMP => 3'-AMP. 2',3'-Cyclic AMP + H2O <=> 3'-AMP (R03537, EC 3.1.4.16). Catalysed by 2',3'-cyclic-nucleotide 2'-phosphodiesterase / 3'-nucleotidase: cpdB (MSC49_37770); 2',3'-cyclic-nucleotide 2'-phosphodiesterase: MSC49_20160.
* 3'-AMP => Adenosine. 3'-AMP + H2O <=> Adenosine + Orthophosphate (R01562, EC 3.1.3.6). Catalysed by 2',3'-cyclic-nucleotide 2'-phosphodiesterase / 3'-nucleotidase: cpdB; 5'/3'-nucleotidase: surE.
* 2',3'-Cyclic GMP => Guanosine 3'-phosphate. 2',3'-Cyclic GMP + H2O <=> Guanosine 3'-phosphate (R05135, EC 3.1.4.16). Catalysed by 2',3'-cyclic-nucleotide 2'-phosphodiesterase / 3'-nucleotidase: cpdB; 2',3'-cyclic-nucleotide 2'-phosphodiesterase: MSC49_20160.
* Guanosine 3'-phosphate => Guanosine. Guanosine 3'-phosphate + H2O <=> Guanosine + Orthophosphate (R02148, EC 3.1.3.6). Catalysed by 2',3'-cyclic-nucleotide 2'-phosphodiesterase / 3'-nucleotidase: cpdB; 5'/3'-nucleotidase: surE.
* Sulfate => Adenylyl sulfate. ATP + Sulfate <=> Diphosphate + Adenylyl sulfate (R00529, EC 2.7.7.4). Catalysed by bifunctional enzyme CysN/CysC: MSC49_11750; sulfate adenylyltransferase subunit 2: cysD (MSC49_11740).
* Adenylyl sulfate => 3'-Phosphoadenylyl sulfate. ATP + Adenylyl sulfate <=> ADP + 3'-Phosphoadenylyl sulfate (R00509, EC 2.7.1.25). Catalysed by bifunctional enzyme CysN/CysC: MSC49_11750.

[Modules complete in this genome]
* De novo purine biosynthesis, PRPP + glutamine => IMP (M00048)
* Adenine ribonucleotide biosynthesis, IMP => ADP,ATP (M00049)
* Guanine ribonucleotide biosynthesis, IMP => GDP,GTP (M00050)
* PRPP biosynthesis, ribose-5P => PRPP (M00005)
